Lipid metabolism > glycerolipid metabolism > glycerolipid degradation > triacylglycerol lipase activities > diacyl-/triacylglycerol lipase activities > lipase (Patatin/SDP)
Manihot esculenta, MapMan bin assignment (MapMan store resource 540)

Identifier: 5.2.10.1.2.1
Parent bin: Lipid metabolism > glycerolipid metabolism > glycerolipid degradation > triacylglycerol lipase activities > diacyl-/triacylglycerol lipase activities

Genes assigned to this bin (2):
- LOC110621133 (triacylglycerol lipase SDP1)
- LOC110623018 (triacylglycerol lipase SDP1)
